One subsystem of EMBL GEMs Maribius pelagius DSM 26893, a genome-scale metabolic model of Maribius pelagius DSM 26893: 3 reactions and 9 genes.
The model file names no subsystems; reactions are grouped by the subsystem or pathway that their identifiers have in BiGG, VMH, KEGG or MetaCyc, so a group may be only a fragment of its pathway.

reaction | equation | compartment | EC | gene rule | PMID
L-arginine transport via ABC system | ATP [cytosol] + H2O [cytosol] + L-Arginine [extracellular space] -> ADP [cytosol] + L-Arginine [cytosol] + H+ [cytosol] + Phosphate [cytosol] | several | 3.6.3.21 | WP_073128543.1 and WP_091844714.1 and WP_091844716.1 and WP_091844717.1 | -
L-lysine transport via ABC system | ATP [cytosol] + H2O [cytosol] + L-Lysine [extracellular space] -> ADP [cytosol] + H+ [cytosol] + L-Lysine [cytosol] + Phosphate [cytosol] | several | 3.6.3.21 | WP_073128543.1 and WP_091844714.1 and WP_091844716.1 and WP_091844717.1 | -
L-threonine transport via ABC system | ATP [cytosol] + H2O [cytosol] + L-Threonine [extracellular space] -> ADP [cytosol] + H+ [cytosol] + Phosphate [cytosol] + L-Threonine [cytosol] | several | - | WP_073129465.1 and WP_091844558.1 and WP_091845867.1 and WP_091846632.1 and WP_091846900.1 | -

Subsystem: ATP-driven transport